Gut microbiome atlas model msp_0667: Pentose phosphate pathway
Organism: unclassified Prevotellaceae (metagenomic species pangenome msp_0667)
13 reactions.
The model file names no subsystems; reactions are grouped by the subsystem or pathway that their identifiers have in BiGG, VMH, KEGG or MetaCyc, so a group may be only a fragment of its pathway.

- ATP + D-Ribose => ADP + ribose-5-phosphate in the cytosol. ATP:D-ribose 5-phosphotransferase (EC 2.7.1.15), no gene assigned.
- ATP + ribose-5-phosphate => AMP + PRPP in the cytosol. ATP:D-ribose-5-phosphate pyrophosphotransferase (EC 2.7.6.1), no gene assigned.
- ribose-5-phosphate <=> D-Ribulose5-phosphate in the cytosol. D-Ribose-5-phosphate ketol-isomerase (EC 5.3.1.6), no gene assigned.
- NADP + 6-Phospho-D-gluconate <=> NADPH + CO2 + D-Ribulose5-phosphate in the cytosol. 6-Phospho-D-gluconate:NADP+ 2-oxidoreductase (decarboxylating) (EC 1.1.1.44), no gene assigned.
- D-Ribulose5-phosphate <=> D-Xylulose5-phosphate in the cytosol. D-Ribulose-5-phosphate 3-epimerase (EC 5.1.3.1), no gene assigned.
- Ribose 1-phosphate <=> ribose-5-phosphate in the cytosol. D-Ribose 1,5-phosphomutase (EC 5.4.2.2, 5.4.2.7), no gene assigned.
- deoxyribose-5-phosphate <=> Acetaldehyde + Glyceraldehyde3-phosphate in the cytosol. 2-Deoxy-D-ribose-5-phosphate acetaldehyde-lyase (EC 4.1.2.4), no gene assigned.
- Glyceraldehyde3-phosphate + Sedoheptulose7-phosphate => ribose-5-phosphate + D-Xylulose5-phosphate in the cytosol. Sedoheptulose-7-phosphate:D-glyceraldehyde-3-phosphate (EC 2.2.1.1), no gene assigned.
- 2-Keto-3-deoxy-6-phosphogluconate <=> Pyruvate + Glyceraldehyde3-phosphate in the cytosol. 2-dehydro-3-deoxy-D-gluconate-6-phosphate (EC 4.1.2.14), no gene assigned.
- ATP + 2-keto-3-deoxygluconate => ADP + 2-Keto-3-deoxy-6-phosphogluconate in the cytosol. ATP:2-dehydro-3-deoxy-D-gluconate 6-phosphotransferase (EC 2.7.1.45), no gene assigned.
- H2O + 6-phospho-D-glucono-1-5-lactone => H+ + 6-Phospho-D-gluconate in the cytosol. 6-Phospho-D-glucono-1,5-lactone lactonohydrolase (EC 3.1.1.31), no gene assigned.
- ADP + deoxyribose-5-phosphate <=> ATP + Thyminose in the cytosol. Deoxyribokinase (EC 2.7.1.15), no gene assigned.
- ATP + Glycerate => ADP + 2-Phospho-D-glycerate in the cytosol. glycerate kinase (EC 2.7.1.31), no gene assigned.